Organism: Sphingomonas horti. Proteins placed by automatic annotation (unreviewed entries).

Member: phenylacetate--CoA ligase (EC 6.2.1.30). Genes: paaF (GON01_00570, A0A6I4IWI0)
  2-phenylacetate + ATP + CoA = phenylacetyl-CoA + AMP + diphosphate [RHEA:20956]

Pathway: phenylacetate degradation (aromatic compound metabolism) in Sphingomonas horti.
